Molybdopterin biosynthesis in Candidatus Methylomirabilis oxyfera

Genome GCA_000091165.1 (Other_Bacteria); 10 of 12 orthologous groups present.

- ModA, ABC-type molybdate transport system, periplasmic component (COG0725): DAMO_1141 (CBE68201.1, 288 aa)
- ModB, ABC-type molybdate transport system, permease component (COG4149): DAMO_1142 (CBE68202.1, 220 aa)
- MoaA, GTP 3',8-cyclase MoaA (COG2896; EC 4.1.99.22): DAMO_2375 (CBE69423.1, 311 aa)
  GTP + AH2 + S-adenosyl-L-methionine = (8S)-3',8-cyclo-7,8-dihydroguanosine 5'-triphosphate + 5'-deoxyadenosine + L-methionine + A + H(+)
- MoaC, Molybdenum cofactor biosynthesis enzyme MoaC (COG0315; EC 4.6.1.17): DAMO_1147 (CBE68207.1, 165 aa)
  (8S)-3',8-cyclo-7,8-dihydroguanosine 5'-triphosphate = cyclic pyranopterin phosphate + diphosphate
- MoaE, Molybdopterin synthase catalytic subunit MoaE (COG0314; EC 2.8.1.12): DAMO_1226 (CBE68286.1, 140 aa)
  2 [molybdopterin-synthase sulfur-carrier protein]-C-terminal-Gly-aminoethanethioate + cyclic pyranopterin phosphate + H2O = molybdopterin + 2 [molybdopterin-synthase sulfur-carrier protein]-C-terminal Gly-Gly + 2 H(+)
- MoaD, Molybdopterin synthase sulfur carrier subunit MoaD (COG1977; EC 2.8.1.12): DAMO_1024 (CBE68085.1, 382 aa), DAMO_1040 (CBE68101.1, 92 aa), DAMO_1225 (CBE68285.1, 84 aa), DAMO_2798 (CBE69871.1, 100 aa), DAMO_2801 (CBE69874.1, 91 aa)
  2 [molybdopterin-synthase sulfur-carrier protein]-C-terminal-Gly-aminoethanethioate + cyclic pyranopterin phosphate + H2O = molybdopterin + 2 [molybdopterin-synthase sulfur-carrier protein]-C-terminal Gly-Gly + 2 H(+)
- MobA, Molybdopterin-guanine dinucleotide biosynthesis protein A (COG0746; EC 2.7.7.77): DAMO_2576 (CBE69649.1, 203 aa)
  Mo-molybdopterin + GTP + H(+) = Mo-molybdopterin guanine dinucleotide + diphosphate
- ThiF, Molybdopterin biosynthesis adenylyltransferase (COG0476; EC 2.7.7.80): DAMO_1024 (CBE68085.1, 382 aa)
  [molybdopterin-synthase sulfur-carrier protein]-C-terminal Gly-Gly + ATP + H(+) = [molybdopterin-synthase sulfur-carrier protein]-C-terminal Gly-Gly-AMP + diphosphate
- MoeA, Molybdopterin Mo-transferase (COG0303; EC 2.10.1.1): DAMO_1611 (CBE68671.1, 403 aa)
  adenylyl-molybdopterin + molybdate = Mo-molybdopterin + AMP + H(+)
- MoaB, Molybdopterin adenylyltransferase MoaB/MogA (COG0521; EC 2.7.7.75): DAMO_0691 (CBE67761.1, 168 aa)
  molybdopterin + ATP + H(+) = adenylyl-molybdopterin + diphosphate
Not found in this genome: ModC (COG4148), MobB (COG1763)
